Arginine biosynthesis in Thiohalocapsa PB-PSB1

Genome GCA_016745215.1 (Gammaproteobacteria); 11 of 12 orthologous groups present.

- ArgA, N-acetylglutamate synthase (COG1246; EC 2.3.1.1): N838_20020 (QQO57988.1, 469 aa)
  L-glutamate + acetyl-CoA = N-acetyl-L-glutamate + CoA + H(+)
- ArgJ, Glutamate N-acetyltransferase (ornithine transacetylase) (COG1364; EC 2.3.1.1;EC 2.3.1.35): N838_27415 (QQO56541.1, 397 aa)
  L-glutamate + acetyl-CoA = N-acetyl-L-glutamate + CoA + H(+); N(2)-acetyl-L-ornithine + L-glutamate = N-acetyl-L-glutamate + L-ornithine
- ArgB, N-acetylglutamate kinase (COG0548; EC 2.7.2.8): N838_20020 (QQO57988.1, 469 aa), N838_22230 (QQO55659.1, 298 aa)
  N-acetyl-L-glutamate + ATP = N-acetyl-L-glutamyl 5-phosphate + ADP
- ArgC, N-acetyl-gamma-glutamylphosphate reductase (COG0002; EC 1.2.1.38): N838_29820 (QQO56932.1, 346 aa)
  N-acetyl-L-glutamate 5-semialdehyde + phosphate + NADP(+) = N-acetyl-L-glutamyl 5-phosphate + NADPH + H(+)
- ArgD, Acetylornithine aminotransferase (COG4992; EC 2.6.1.11;EC 2.6.1.17): N838_06945 (QQO53135.1, 397 aa)
  N(2)-acetyl-L-ornithine + 2-oxoglutarate = N-acetyl-L-glutamate 5-semialdehyde + L-glutamate; N-succinyl-(2S,6S)-2,6-diaminopimelate + 2-oxoglutarate = (S)-2-succinylamino-6-oxoheptanedioate + L-glutamate
- ArgE, Acetylornithine deacetylase (COG0624; EC 3.5.1.16): N838_13940 (QQO54277.1, 379 aa), N838_28450 (QQO56709.1, 393 aa)
  N(2)-acetyl-L-ornithine + H2O = L-ornithine + acetate
- CarA, Carbamoylphosphate synthase small subunit (COG0505; EC 6.3.5.5): N838_14600 (QQO54389.1, 386 aa)
  hydrogencarbonate + L-glutamine + 2 ATP + H2O = carbamoyl phosphate + L-glutamate + 2 ADP + phosphate + 2 H(+)
- CarB, Carbamoylphosphate synthase large subunit (COG0458; EC 6.3.5.5): N838_14605 (QQO54390.1, 1068 aa), N838_17300 (QQO54839.1, 369 aa)
  hydrogencarbonate + L-glutamine + 2 ATP + H2O = carbamoyl phosphate + L-glutamate + 2 ADP + phosphate + 2 H(+)
- ArgF, Ornithine carbamoyltransferase (COG0078; EC 2.1.3.3): N838_06950 (QQO53136.1, 306 aa)
  carbamoyl phosphate + L-ornithine = L-citrulline + phosphate + H(+)
- ArgG, Argininosuccinate synthase (COG0137; EC 6.3.4.5): N838_13020 (QQO54127.1, 406 aa)
  L-citrulline + L-aspartate + ATP = 2-(N(omega)-L-arginino)succinate + AMP + diphosphate + H(+)
- ArgH, Argininosuccinate lyase (COG0165; EC 4.3.2.1): N838_19210 (QQO55159.1, 466 aa)
  2-(N(omega)-L-arginino)succinate = fumarate + L-arginine
Not found in this genome: ArgD (COG0160)
